Organism: Pukyongia salina RR4-38, genome GCF_002966125.1 (Bacteroidota); 8 of 9 orthologous groups of one pathway present.

- LpxA, Acyl-[acyl carrier protein]--UDP-N-acetylglucosamine O-acyltransferase (COG1043; EC 2.3.1.129): C5O00_RS13095 (WP_105217278.1, 261 aa)
- LpxC, UDP-3-O-acyl-N-acetylglucosamine deacetylase (COG0774; EC 3.5.1.108): C5O00_RS13100 (WP_105217279.1, 468 aa)
- LpxD, UDP-3-O-[3-hydroxymyristoyl] glucosamine N-acyltransferase (COG1044; EC 2.3.1.191): C5O00_RS13085 (WP_105217276.1, 312 aa), C5O00_RS13105 (WP_105217280.1, 341 aa)
- LpxB, Lipid A disaccharide synthetase (COG0763; EC 2.4.1.182): C5O00_RS07750 (WP_105216314.1, 373 aa)
- LpxK, Tetraacyldisaccharide-1-P 4'-kinase (Lipid A 4'-kinase) (COG1663; EC 2.7.1.130): C5O00_RS09010 (WP_105216548.1, 336 aa)
- KdsA, 3-deoxy-D-manno-octulosonic acid (KDO) 8-phosphate synthase (COG2877; EC 2.5.1.55): C5O00_RS01670 (WP_105214352.1, 272 aa)
- KdtA, 3-deoxy-D-manno-octulosonic-acid transferase (COG1519; EC 2.4.99.12;EC 2.4.99.13): C5O00_RS03210 (WP_105214891.1, 417 aa)
- LpxP, Palmitoleoyl-ACP: Kdo2-lipid-IV acyltransferase (COG1560; EC 2.3.1.242): C5O00_RS11655 (WP_105217026.1, 289 aa)
Not found in this genome: KdsB (COG1212)

Pathway or system: Lipid A biosynthesis.
